Tetrahydrofolate biosynthesis in Endobacterium cereale

Class: Cofactor biosynthesis. Proteins placed by automatic annotation (unreviewed entries).

Sub-pathway: 2-amino-4-hydroxy-6-hydroxymethyl-7,8-dihydropteridine diphosphate from 7,8-dihydroneopterin triphosphate
Step 3 of 4: dihydroneopterin aldolase (EC 4.1.2.25). Genes: folB (GAO09_14955, A0A6A8ADN9)
  7,8-dihydroneopterin = 6-hydroxymethyl-7,8-dihydropterin + glycolaldehyde [RHEA:10540]

Sub-pathway: 7,8-dihydrofolate from 2-amino-4-hydroxy-6-hydroxymethyl-7,8-dihydropteridine diphosphate and 4-aminobenzoate
Step 2 of 2: tetrahydrofolate synthase (EC 6.3.2.17). Genes: GAO09_08180 (A0A6A8A9V4)
  (6S)-5,6,7,8-tetrahydrofolyl-(gamma-L-Glu)(n) + L-glutamate + ATP = (6S)-5,6,7,8-tetrahydrofolyl-(gamma-L-Glu)(n+1) + ADP + phosphate + H(+) [RHEA:10580]

Sub-pathway: 5,6,7,8-tetrahydrofolate from 7,8-dihydrofolate
Step 1 of 1: dihydrofolate reductase (EC 1.5.1.3). Genes: GAO09_14460 (A0A6A8ABB6)
  (6S)-5,6,7,8-tetrahydrofolate + NADP(+) = 7,8-dihydrofolate + NADPH + H(+) [RHEA:15009]

Not placed at a step:
Other members. Genes: folK (GAO09_14960, A0A6A8ABR2)
